MapMan bin: Lipid metabolism > glycerolipid biosynthesis > phosphatidate > endoplasmic reticulum phosphatidate biosynthesis
Species: Setaria italica
Database: MapMan bin assignment (PLAZA 5.0)
Identifier: 5.2.1.2
Parent bin: Lipid metabolism > glycerolipid biosynthesis > phosphatidate
Child terms with annotated genes: Lipid metabolism > glycerolipid biosynthesis > phosphatidate > endoplasmic reticulum phosphatidate biosynthesis > NAD-dependent glycerol-3-phosphate dehydrogenase (5); Lipid metabolism > glycerolipid biosynthesis > phosphatidate > endoplasmic reticulum phosphatidate biosynthesis > glycerol-3-phosphate acyltransferase (GPAT4-8) (8); Lipid metabolism > glycerolipid biosynthesis > phosphatidate > endoplasmic reticulum phosphatidate biosynthesis > glycerol-3-phosphate acyltransferase (GPAT9) (1); Lipid metabolism > glycerolipid biosynthesis > phosphatidate > endoplasmic reticulum phosphatidate biosynthesis > lysophosphatidate acyltransferase (LPAT) (4)

Lipid metabolism > glycerolipid biosynthesis > phosphatidate > endoplasmic reticulum phosphatidate biosynthesis > NAD-dependent glycerol-3-phosphate dehydrogenase (5):
Seita.5G447400, Seita.5G350600, Seita.7G204100, Seita.3G193000, Seita.9G556000

Lipid metabolism > glycerolipid biosynthesis > phosphatidate > endoplasmic reticulum phosphatidate biosynthesis > glycerol-3-phosphate acyltransferase (GPAT4-8) (8):
Seita.3G223100, Seita.5G386400, Seita.4G285600, Seita.9G261200, Seita.9G101700, Seita.1G116700, Seita.9G527800, Seita.3G218600

Lipid metabolism > glycerolipid biosynthesis > phosphatidate > endoplasmic reticulum phosphatidate biosynthesis > glycerol-3-phosphate acyltransferase (GPAT9) (1):
Seita.2G339000

Lipid metabolism > glycerolipid biosynthesis > phosphatidate > endoplasmic reticulum phosphatidate biosynthesis > lysophosphatidate acyltransferase (LPAT) (4):
- Seita.3G188000
- Seita.3G350900
- Seita.8G207900
- Seita.5G340900
